Organism: Amborella trichopoda
Source: MapMan bin assignment (PLAZA 5.0)

Genes assigned to this bin (1):
- ATR0721G010

MapMan bin: Amino acid metabolism > biosynthesis > glutamate family > glutamate-derived amino acids > proline > main pathway > pyrroline-5-carboxylate reductase
Identifier: 4.1.1.1.4.1.2
Parent bin: Amino acid metabolism > biosynthesis > glutamate family > glutamate-derived amino acids > proline > main pathway
